Organism: Magnolia biondii
Source: MapMan bin assignment (PLAZA 5.0)

Genes assigned to this bin (1):
- MBI14_g40262_MAGBIO

MapMan bin: Carbohydrate metabolism > plastidial glycolysis > enolase
Identifier: 3.12.7
Parent bin: Carbohydrate metabolism > plastidial glycolysis
